Folate biosynthesis - Aerococcus urinaeequi
KEGG pathway aui00790
Organism: Aerococcus urinaeequi (Prokaryotes > Bacteria > Bacilli > Aerococcus)
Genes are placed on KEGG's reference pathway by orthology. The organism may not use every step.
Class: Metabolism > Metabolism of cofactors and vitamins

Tetrahydrofolate biosynthesis, GTP => THF (module M00126, complete in this genome):
(1) GTP => Formamidopyrimidine nucleoside triphosphate. GTP + H2O <=> Formamidopyrimidine nucleoside triphosphate (R00428, EC 3.5.4.16). Catalysed by GTP cyclohydrolase IA: APT62_07110.
(2) Formamidopyrimidine nucleoside triphosphate => 2,5-Diaminopyrimidine nucleoside triphosphate. Formamidopyrimidine nucleoside triphosphate + H2O <=> 2,5-Diaminopyrimidine nucleoside triphosphate + Formate (R05046, EC 3.5.4.16). Catalysed by GTP cyclohydrolase IA: APT62_07110.
(3) 2,5-Diaminopyrimidine nucleoside triphosphate <=> 2,5-Diamino-6-(5'-triphosphoryl-3',4'-trihydroxy-2'-oxopentyl)-amino-4-oxopyrimidine (R05048, EC 3.5.4.16). Catalysed by GTP cyclohydrolase IA: APT62_07110.
(4) 2,5-Diamino-6-(5'-triphosphoryl-3',4'-trihydroxy-2'-oxopentyl)-amino-4-oxopyrimidine => 7,8-Dihydroneopterin 3'-triphosphate. 7,8-Dihydroneopterin 3'-triphosphate + H2O <=> 2,5-Diamino-6-(5'-triphosphoryl-3',4'-trihydroxy-2'-oxopentyl)-amino-4-oxopyrimidine (R04639, EC 3.5.4.16). Catalysed by GTP cyclohydrolase IA: APT62_07110.
(5) 7,8-Dihydroneopterin 3'-triphosphate => Dihydroneopterin phosphate. Reaction R04638. No gene is listed for this step.
(6) Dihydroneopterin phosphate => 7,8-Dihydroneopterin. Reaction R04621. No gene is listed for this step.
Alternative to steps 5-6: 7,8-Dihydroneopterin 3'-triphosphate => 7,8-Dihydroneopterin. 7,8-Dihydroneopterin 3'-triphosphate + 3 H2O <=> 7,8-Dihydroneopterin + 3 Orthophosphate (R04620, EC 3.1.3.1). Catalysed by alkaline phosphatase: APT62_07150.
(7) 7,8-Dihydroneopterin => 6-(Hydroxymethyl)-7,8-dihydropterin. 7,8-Dihydroneopterin <=> Glycolaldehyde + 6-(Hydroxymethyl)-7,8-dihydropterin (R03504, EC 4.1.2.25). Catalysed by 7,8-dihydroneopterin aldolase/epimerase/oxygenase: APT62_07100.
(8) 6-(Hydroxymethyl)-7,8-dihydropterin => 6-Hydroxymethyl-7,8-dihydropterin diphosphate. ATP + 6-(Hydroxymethyl)-7,8-dihydropterin <=> AMP + 6-Hydroxymethyl-7,8-dihydropterin diphosphate (R03503, EC 2.7.6.3). Catalysed by 2-amino-4-hydroxy-6-hydroxymethyldihydropteridine diphosphokinase: APT62_07095.
(9) From the product of step 7: 6-(Hydroxymethyl)-7,8-dihydropterin => Dihydropteroate. 6-(Hydroxymethyl)-7,8-dihydropterin + 4-Aminobenzoate <=> Dihydropteroate + H2O (R03066, EC 2.5.1.15). Catalysed by dihydropteroate synthase: APT62_07105.
(10) From the product of step 8: 6-Hydroxymethyl-7,8-dihydropterin diphosphate => Dihydropteroate. 6-Hydroxymethyl-7,8-dihydropterin diphosphate + 4-Aminobenzoate <=> Diphosphate + Dihydropteroate (R03067, EC 2.5.1.15). Catalysed by dihydropteroate synthase: APT62_07105.
(11) Dihydropteroate => Dihydrofolate. ATP + Dihydropteroate + L-Glutamate <=> ADP + Orthophosphate + Dihydrofolate (R02237, EC 6.3.2.12, 6.3.2.17). Catalysed by dihydrofolate synthase / folylpolyglutamate synthase: APT62_03720, APT62_07115.
(12) Dihydrofolate <=> Tetrahydrofolate. Tetrahydrofolate + NAD+ <=> Dihydrofolate + NADH + H+ (R00936, EC 1.5.1.3). Catalysed by dihydrofolate reductase: APT62_04705. Alternatively: Tetrahydrofolate + NADP+ <=> Dihydrofolate + NADPH + H+ (R00939, EC 1.5.1.3). Catalysed by dihydrofolate reductase: APT62_04705.

Further reactions:
GTP => 2,5-Diamino-6-(5-phospho-D-ribosylamino)pyrimidin-4(3H)-one. GTP + 4 H2O <=> Formate + 2,5-Diamino-6-(5-phospho-D-ribosylamino)pyrimidin-4(3H)-one + 2 Orthophosphate (R00425, EC 3.5.4.25). Catalysed by 3,4-dihydroxy 2-butanone 4-phosphate synthase / GTP cyclohydrolase II: APT62_08030.
7,8-Dihydroneopterin => 7,8-Dihydroxanthopterin. 7,8-Dihydroneopterin + Oxygen <=> 7,8-Dihydroxanthopterin + Formate + Glycolaldehyde (R11037, EC 1.13.11.81). Catalysed by 7,8-dihydroneopterin aldolase/epimerase/oxygenase: APT62_07100.
7,8-Dihydroneopterin <=> 7,8-Dihydromonapterin (R11073, EC 5.1.99.8). Catalysed by 7,8-dihydroneopterin aldolase/epimerase/oxygenase: APT62_07100.
Dihydrofolate <=> Folate. Dihydrofolate + NAD+ <=> Folate + NADH + H+ (R02235, EC 1.5.1.3). Catalysed by dihydrofolate reductase: APT62_04705.
Folate => Tetrahydrofolate. Tetrahydrofolate + 2 NAD+ <=> Folate + 2 NADH + 2 H+ (R00937, EC 1.5.1.3). Catalysed by dihydrofolate reductase: APT62_04705.
Tetrahydrofolate <=> THF-L-glutamate. ATP + Tetrahydrofolate + L-Glutamate <=> ADP + Orthophosphate + THF-L-glutamate (R00942, EC 6.3.2.17). Catalysed by dihydrofolate synthase / folylpolyglutamate synthase: APT62_03720, APT62_07115.
Folate => Tetrahydrofolate. Tetrahydrofolate + 2 NADP+ <=> Folate + 2 NADPH + 2 H+ (R00940, EC 1.5.1.3). Catalysed by dihydrofolate reductase: APT62_04705.
Dihydrofolate <=> Folate. Dihydrofolate + NADP+ <=> Folate + NADPH + H+ (R02236, EC 1.5.1.3). Catalysed by dihydrofolate reductase: APT62_04705.
7,8-Dihydrobiopterin => Tetrahydrobiopterin. Tetrahydrobiopterin + NADP+ <=> 7,8-Dihydrobiopterin + NADPH + H+ (R11765, EC 1.5.1.3). Catalysed by dihydrofolate reductase: APT62_04705.
THF-polyglutamate <=> THF-polyglutamate. ATP + THF-polyglutamate(n) + L-Glutamate <=> ADP + Orthophosphate + THF-polyglutamate(n+1) (R04241, EC 6.3.2.17). Catalysed by dihydrofolate synthase / folylpolyglutamate synthase: APT62_03720, APT62_07115.

Modules complete in this genome:
Tetrahydrofolate biosynthesis, GTP => THF (M00126)
